Pathway: Lysosome - Oncorhynchus kisutch (coho salmon)
KEGG pathway oki04142
Organism: Oncorhynchus kisutch (coho salmon) (Eukaryotes > Animals > Fishes > other Teleostei)
Projected from a reference pathway through KEGG orthologs, so not all of it need apply to this organism.
Class: Cellular Processes > Transport and catabolism

[Genes]
* 109867930: 1-phosphatidylinositol 3-phosphate 5-kinase isoform X1 [K00921; EC 2.7.1.150]
* 109870644: 1-phosphatidylinositol 3-phosphate 5-kinase isoform X1 [K00921; EC 2.7.1.150]
* 109865438: lysosomal acid lipase/cholesteryl ester hydrolase [K01052; EC 3.1.1.13]
* 109870584: lysosomal acid lipase/cholesteryl ester hydrolase [K01052; EC 3.1.1.13]
* 109903683: palmitoyl-protein thioesterase [K01074; EC 3.1.2.22]
* ppt2b (109903734): palmitoyl-protein thioesterase [K01074; EC 3.1.2.22]
* ppt1 (109907593): palmitoyl-protein thioesterase [K01074; EC 3.1.2.22]
* 109907658: palmitoyl-protein thioesterase [K01074; EC 3.1.2.22]
* 109909354: palmitoyl-protein thioesterase [K01074; EC 3.1.2.22]
* nagpa (109901972): N-acetylglucosamine-1-phosphodiester alpha-N-acetylglucosaminidase [K01125; EC 3.1.4.45]
* galns (109886553): N-acetylgalactosamine-6-sulfatase [K01132; EC 3.1.6.4]
* arsa (109867178): arylsulfatase A [K01134; EC 3.1.6.8]
* arsb (109874299): arylsulfatase B [K01135; EC 3.1.6.12]
* ids (109905037): iduronate 2-sulfatase [K01136; EC 3.1.6.13]
* 116371811: N-acetylglucosamine-6-sulfatase-like isoform X1 [K01137; EC 3.1.6.14]
* 109903723: sialidase-1 [K01186; EC 3.2.1.18]
* 109907619: sialidase-1 [K01186; EC 3.2.1.18]
* gla (109864894): alpha-galactosidase A [K01189; EC 3.2.1.22]
* manba (109880968): beta-mannosidase [K01192; EC 3.2.1.25]
* 109873317: beta-glucuronidase [K01195; EC 3.2.1.31]
* 109893036: beta-glucuronidase [K01195; EC 3.2.1.31]
* 109864616: hyaluronidase PH-20-like [K01197; EC 3.2.1.35]
* 109867639: hyaluronidase-like [K01197; EC 3.2.1.35]
* spam1 (109867641): hyaluronidase-5-like [K01197; EC 3.2.1.35]
* 109890885: hyaluronidase-2-like [K01197; EC 3.2.1.35]
* 109891357: hyaluronidase-2-like [K01197; EC 3.2.1.35]
* 109897454: hyaluronidase-5 [K01197; EC 3.2.1.35]
* 109897774: hyaluronidase-4 [K01197; EC 3.2.1.35]
* 109906978: hyaluronidase-1-like [K01197; EC 3.2.1.35]
* gba1 (109882338): lysosomal acid glucosylceramidase isoform X1 [K01201; EC 3.2.1.45]
* galcb (109894304): galactocerebrosidase isoform X1 [K01202; EC 3.2.1.46]
* 109900822: alpha-N-acetylgalactosaminidase [K01204; EC 3.2.1.49]
* 109902229: alpha-N-acetylgalactosaminidase [K01204; EC 3.2.1.49]
* naglu (109865533): alpha-N-acetylglucosaminidase [K01205; EC 3.2.1.50]
* 109885325: tissue alpha-L-fucosidase [K01206; EC 3.2.1.51]
* idua (109896056): L-iduronidase [K01217; EC 3.2.1.76]
* 109909278: dipeptidyl peptidase 1 [K01275; EC 3.4.14.1]
* ctsc (116354737): dipeptidyl peptidase 1-like [K01275; EC 3.4.14.1]
* tpp1 (109903816): tripeptidyl-peptidase 1 [K01279; EC 3.4.14.9]
* ctsbb (109866487): cathepsin B [K01363; EC 3.4.22.1]
* 109894235: cathepsin B-like isoform X2 [K01363; EC 3.4.22.1]
* ctsba (109904329): cathepsin B [K01363; EC 3.4.22.1]
* 109868332: cathepsin L1-like [K01365; EC 3.4.22.15]
* 109878873: cathepsin L1-like isoform X1 [K01365; EC 3.4.22.15]
* 109885322: cathepsin L1-like [K01365; EC 3.4.22.15]
* 109892396: cathepsin L1 [K01365; EC 3.4.22.15]
* ctsl.1 (109894678): cathepsin L1 [K01365; EC 3.4.22.15]
* cts12 (109897918): cathepsin L1 [K01365; EC 3.4.22.15]
* 109904495: cathepsin L1-like [K01365; EC 3.4.22.15]
* 116356650: cathepsin L1-like [K01365; EC 3.4.22.15]
* 116366037: cathepsin L1-like [K01365; EC 3.4.22.15]
* 116366038: cathepsin L1-like [K01365; EC 3.4.22.15]
* 116370090: cathepsin L1-like [K01365; EC 3.4.22.15]
* ctsh (109867538): pro-cathepsin H [K01366; EC 3.4.22.16]
* 109881088: pro-cathepsin H-like isoform X1 [K01366; EC 3.4.22.16]
* 109882252: pro-cathepsin H-like [K01366; EC 3.4.22.16]
* 109902020: cathepsin S-like [K01368; EC 3.4.22.27]
* 109908571: cathepsin S [K01368; EC 3.4.22.27]
* 109882189: legumain isoform X4 [K01369; EC 3.4.22.34]
* lgmn (109882770): legumain [K01369; EC 3.4.22.34]
* ctsk (109902021): cathepsin K-like [K01371; EC 3.4.22.38]
* 109908581: cathepsin K [K01371; EC 3.4.22.38]
* 109864985: cathepsin F-like isoform X1 [K01373; EC 3.4.22.41]
* 109879818: cathepsin F isoform X1 [K01373; EC 3.4.22.41]
* ctso (109864844): cathepsin O [K01374; EC 3.4.22.42]
* 109885963: cathepsin D-like [K01379; EC 3.4.23.5]
* napsa (109893197): cathepsin D-like [K01379; EC 3.4.23.5]
* 109898286: cathepsin D [K01379; EC 3.4.23.5]
* 116371137: cathepsin D-like isoform X1 [K01379; EC 3.4.23.5]
* 109879517: cathepsin E-like [K01382; EC 3.4.23.34]
* 109884573: cathepsin E-like [K01382; EC 3.4.23.34]
* aga (109864842): N4-(beta-N-acetylglucosaminyl)-L-asparaginase [K01444; EC 3.5.1.26]
* zgc:153169 (109899087): N4-(beta-N-acetylglucosaminyl)-L-asparaginase [K01444; EC 3.5.1.26]
* 109877188: N-sulphoglucosamine sulphohydrolase [K01565; EC 3.10.1.1]
* 109875738: V-type H+-transporting ATPase subunit H [K02144]
* 109880601: V-type H+-transporting ATPase subunit H [K02144]
* 109872593: V-type H+-transporting ATPase subunit A [K02145; EC 7.1.2.2]
* 109874002: V-type H+-transporting ATPase subunit A [K02145; EC 7.1.2.2]
* 109899263: V-type H+-transporting ATPase subunit A [K02145; EC 7.1.2.2]
* 109909885: V-type H+-transporting ATPase subunit A [K02145; EC 7.1.2.2]
* 109875276: V-type H+-transporting ATPase subunit d [K02146]
* 109883000: V-type H+-transporting ATPase subunit d [K02146]
* 116359620: V-type H+-transporting ATPase subunit d [K02146]
* 109874357: V-type H+-transporting ATPase subunit B [K02147]
* atp6v1ba (109889894): V-type H+-transporting ATPase subunit B [K02147]
* 109899691: V-type H+-transporting ATPase subunit B [K02147]
* 109901070: V-type H+-transporting ATPase subunit C [K02148]
* 109901876: V-type H+-transporting ATPase subunit C [K02148]
* 109900882: V-type H+-transporting ATPase subunit D [K02149]
* 109908380: V-type H+-transporting ATPase subunit D [K02149]
* 109864335: V-type H+-transporting ATPase subunit E [K02150]
* 109867261: V-type H+-transporting ATPase subunit E [K02150]
* 109896682: V-type H+-transporting ATPase subunit E [K02150]
* 109864515: V-type H+-transporting ATPase subunit F [K02151]
* 109896800: V-type H+-transporting ATPase subunit F [K02151]
* 109868470: V-type H+-transporting ATPase subunit G [K02152]
* atp6v1g1 (109874087): V-type H+-transporting ATPase subunit G [K02152]
* 109873126: V-type H+-transporting ATPase subunit e [K02153]
* 109878605: V-type H+-transporting ATPase subunit e [K02153]
* 109879195: V-type H+-transporting ATPase subunit e [K02153]
* 116352723: V-type H+-transporting ATPase subunit e [K02153]
* 116369658: V-type H+-transporting ATPase subunit e [K02153]
* 109864703: V-type H+-transporting ATPase subunit a [K02154]
* atp6v0a1 (109865978): V-type proton ATPase 116 kDa subunit a isoform X1 [K02154]
* 109867870: V-type H+-transporting ATPase subunit a [K02154]
* 109874353: V-type H+-transporting ATPase subunit a [K02154]
* 109880505: V-type H+-transporting ATPase subunit a [K02154]
* 109893326: V-type H+-transporting ATPase subunit a [K02154]
* 109894139: V-type H+-transporting ATPase subunit a [K02154]
* 109895954: V-type H+-transporting ATPase subunit a [K02154]
* 109898427: V-type H+-transporting ATPase subunit a [K02154]
* 109900369: V-type H+-transporting ATPase subunit a [K02154]
* 109905103: V-type H+-transporting ATPase subunit a [K02154]
* 109909636: V-type H+-transporting ATPase subunit a [K02154]
* atp6v0cb (109865499): V-type H+-transporting ATPase 16kDa proteolipid subunit [K02155]
* 109876131: V-type H+-transporting ATPase 16kDa proteolipid subunit [K02155]
* atp6v0ca (109893065): V-type proton ATPase 16 kDa proteolipid subunit [K02155]
* 109898248: V-type H+-transporting ATPase 16kDa proteolipid subunit [K02155]
* 109871733: V-type H+-transporting ATPase 21kDa proteolipid subunit [K03661]
* atp6v0b (109874555): V-type proton ATPase 21 kDa proteolipid subunit [K03661]
* 109869282: V-type H+-transporting ATPase S1 subunit [K03662]
* 109885833: V-type H+-transporting ATPase S1 subunit [K03662]
* 109908264: V-type H+-transporting ATPase S1 subunit [K03662]
* lamtor3 (109904158): ragulator complex protein LAMTOR3 [K04370]
* 109894130: clathrin light chain A isoform X3 [K04644]
* 109901156: clathrin light chain A isoform X1 [K04644]
* 109865048: clathrin light chain B-like isoform X1 [K04645]
* 109883220: clathrin light chain B isoform X1 [K04645]
* 109872766: clathrin heavy chain 1 isoform X1 [K04646]
* 109881415: clathrin heavy chain 1 isoform X1 [K04646]
* cltca (109892740): clathrin heavy chain 1 isoform X1 [K04646]
* 109896026: clathrin heavy chain 1 isoform X2 [K04646]
* 109905784: clathrin heavy chain 1 isoform X2 [K04646]
* 109909191: clathrin heavy chain 1-like isoform X1 [K04646]
* 109865712: mucolipin-1 [K04992]
* 109875966: mucolipin-1-like [K04992]
* 109891952: mucolipin-1-like isoform X1 [K04992]
* 109893490: mucolipin-1 isoform X5 [K04992]
* mcoln2 (109866719): mucolipin-2 isoform X1 [K04993]
* mcoln3a (109872057): mucolipin-3 isoform X1 [K04994]
* mcoln3b (109902828): mucolipin-3 isoform X1 [K04994]
* 109885817: LOW QUALITY PROTEIN: H(+)/Cl(-) exchange transporter 7-like [K05016]
* tlr3 (109901133): toll-like receptor 3 [K05401]
* tlr9 (109868967): toll-like receptor 7 [K05404]
* tlr7 (109870899): toll-like receptor 7 [K05404]
* abca5 (109899919): ATP-binding cassette, subfamily A (ABC1), member 5 [K05648]
* abcb9 (109882314): ATP-binding cassette sub-family B member 9 [K05656]
* 109896098: ATP-binding cassette sub-family B member 9 [K05656]
* 109889256: group XV phospholipase A2-like [K06129; EC 3.1.1.5]
* 109897296: CD63 antigen-like [K06497]
* cd68 (109897140): macrosialin [K06501]
* lamp2 (109864879): lysosome-associated membrane glycoprotein 2 isoform X1 [K06528]
* 109870481: lysosome-associated membrane glycoprotein 1-like isoform X1 [K06528]
* 109871432: lysosome-associated membrane glycoprotein 1 [K06528]
* 109885576: lysosome-associated membrane glycoprotein 1-like [K06528]
* 109885578: lysosome-associated membrane glycoprotein 1-like [K06528]
* 109905313: lysosome-associated membrane glycoprotein 2 isoform X1 [K06528]
* cd164 (109901004): sialomucin core protein 24 [K06546]
* 109897966: lysosome-associated membrane glycoprotein 3-like [K06562]
* 109902651: lysosome-associated membrane glycoprotein 3 [K06562]
* igf2r (109866144): cation-independent mannose-6-phosphate receptor isoform X1 [K06564]
* 109900736: cation-independent mannose-6-phosphate receptor-like isoform X1 [K06564]
* mtor (109907906): serine/threonine-protein kinase mTOR isoform X1 [K07203; EC 2.7.11.1]
* 109865277: regulatory-associated protein of mTOR isoform X1 [K07204]
* 109889410: regulatory-associated protein of mTOR-like isoform X1 [K07204]
* 109868139: ras-related protein rab7-like [K07897; EC 3.6.5.2]
* 109873793: ras-related protein rab7-like isoform X1 [K07897; EC 3.6.5.2]
* 109890994: ras-related protein rab7 [K07897; EC 3.6.5.2]
* 109891162: ras-related protein rab7 [K07897; EC 3.6.5.2]
* 109895587: ras-related protein rab7-like [K07897; EC 3.6.5.2]
* 109895880: ras-related protein Rab-7a-like isoform X1 [K07897; EC 3.6.5.2]
* 109897219: ras-related protein rab7 [K07897; EC 3.6.5.2]
* 109869174: ADP-ribosylation factor-like protein 8A [K07955]
* 109890871: ADP-ribosylation factor-like protein 8B-A isoform X2 [K07955]
* 109891304: ADP-ribosylation factor-like protein 8A [K07955]
* 109893069: ADP-ribosylation factor-like protein 8A [K07955]
* 109897999: ADP-ribosylation factor-like protein 8B-A [K07955]
* 109898749: ADP-ribosylation factor-like protein 8B-A [K07955]
* 109907992: ADP-ribosylation factor-like protein 8A [K07955]
* slc2a6 (109876010): MFS transporter, SP family, solute carrier family 2 (facilitated glucose transporter), member 6 [K08144]
* mlst8 (109870454): target of rapamycin complex subunit LST8 [K08266]
* 109875609: biogenesis of lysosome-related organelles complex 1 subunit 4 [K08366]
* 109903536: biogenesis of lysosome-related organelles complex 1 subunit 4 [K08366]
* 109883485: syntaxin-17 isoform X1 [K08491]
* 116362200: syntaxin-17-like isoform X1 [K08491]
* snap29 (109907752): synaptosomal-associated protein 29 isoform X1 [K08509]
* 109882195: vesicle-associated membrane protein 8-like [K08512]
* 109892428: vesicle-associated membrane protein 8-like [K08512]
* 109896094: vesicle-associated membrane protein 8 [K08512]
* 109868536: vesicle-associated membrane protein 7 isoform X1 [K08515]
* vamp7 (109884971): vesicle-associated membrane protein 7 [K08515]
* 109884681: cathepsin Z isoform X1 [K08568; EC 3.4.18.1]
* ctsz (109891213): cathepsin Z-like isoform X1 [K08568; EC 3.4.18.1]
* 109894453: cathepsin Z-like [K08568; EC 3.4.18.1]
* 109890950: transcription factor E3 isoform X1 [K09105]
* gnptg (109865563): N-acetylglucosamine-1-phosphate transferase, gamma subunit [K10087]
* tlr8b (109868596): toll-like receptor 8 [K10170]
* tmsb4x (109870795): thymosin beta-4 isoform X1 [K10170]
* 109870891: toll-like receptor 8 [K10170]
* 109874182: toll-like receptor 8 [K10170]
* telo2 (109870251): telomere length regulation protein [K11137]
* 109888409: AP-2 complex subunit alpha-2 isoform X1 [K11824]
* ap2a1 (109893082): AP-2 complex subunit alpha-2 isoform X1 [K11824]
* 109895346: AP-2 complex subunit alpha-2 isoform X1 [K11824]
* 109898235: AP-2 complex subunit alpha-1 isoform X4 [K11824]
* 109873239: AP-1 complex subunit beta-1-like isoform X1 [K11825]
* 109892801: AP-1 complex subunit beta-1 isoform X1 [K11825]
* 109871770: AP-2 complex subunit mu-A isoform X1 [K11826]
* 109874829: AP-2 complex subunit mu-A-like isoform X1 [K11826]
* 109878526: AP-2 complex subunit mu isoform X1 [K11826]
* 109905357: AP-2 complex subunit mu-B isoform X1 [K11826]
* ap2s1 (109905425): AP-2 complex subunit sigma isoform X2 [K11827]
* 109908830: AP-2 complex subunit sigma [K11827]
* slc17a5 (109889923): MFS transporter, ACS family, solute carrier family 17 (sodium-dependent inorganic phosphate cotransporter), member 5 [K12301]
* si:ch1073-513e17.1 (109907590): MFS transporter, ACS family, solute carrier family 17 (sodium-dependent inorganic phosphate cotransporter), member 5 [K12301]
* 109879324: ectonucleoside triphosphate diphosphohydrolase 4 [K12305; EC 3.6.1.6]
* entpd4 (109895871): ectonucleoside triphosphate diphosphohydrolase 4 [K12305; EC 3.6.1.6]
* mfsd8 (109876312): MFS transporter, DHA1 family, ceroid-lipofuscinosis neuronal protein 7 [K12307]
* mfsd8l1 (109888498): MFS transporter, DHA1 family, ceroid-lipofuscinosis neuronal protein 7 [K12307]
* glb1 (109900430): beta-galactosidase [K12309; EC 3.2.1.23]
* 109866162: di-N-acetylchitobiase [K12310; EC 3.2.1.-]
* ctbs (109866500): di-N-acetylchitobiase [K12310; EC 3.2.1.-]
* gaa (109880245): lysosomal alpha-glucosidase isoform X3 [K12316; EC 3.2.1.20]
* 109883780: lysosomal alpha-glucosidase [K12316; EC 3.2.1.20]
* 109887863: lysosomal alpha-glucosidase [K12316; EC 3.2.1.20]
* 109894166: acid ceramidase-like [K12348; EC 3.5.1.23]
* 109901126: acid ceramidase [K12348; EC 3.5.1.23]
* smpd1 (109880648): sphingomyelin phosphodiesterase isoform X1 [K12350; EC 3.1.4.12]
* 109893966: protein CLN8 [K12360]
* 109903932: protein CLN8 [K12360]
* hexa (109867369): hexosaminidase [K12373; EC 3.2.1.52]
* 109868685: hexosaminidase [K12373; EC 3.2.1.52]
* hexb (109873817): beta-hexosaminidase subunit beta isoform X2 [K12373; EC 3.2.1.52]
* 109868024: saposin [K12382]
* 109873528: saposin [K12382]
* 109880201: saposin [K12382]
* psap (109882892): prosaposin [K12382]
* 109894716: saposin [K12382]
* 109878342: ganglioside GM2 activator [K12383]
* 109882055: ganglioside GM2 activator [K12383]
* 109901444: lysosomal-associated transmembrane protein 4B-like isoform X2 [K12387]
* 109875708: sortilin [K12388]
* 109884909: sortilin-like [K12388]
* cln5 (109870974): ceroid-lipofuscinosis neuronal protein 5 [K12390]
* ap1g2 (109871718): AP-1 complex subunit gamma-1-like [K12391]
* 109882577: AP-1 complex subunit gamma-1-like [K12391]
* 109887746: AP-1 complex subunit gamma-1-like isoform X1 [K12391]
* 109895388: AP-1 complex subunit gamma-1 isoform X1 [K12391]
* 109880372: AP-1 complex subunit beta-1 isoform X4 [K12392]
* ap1b1 (109895948): AP-1 complex subunit beta-1 isoform X5 [K12392]
* 109865914: AP-1 complex subunit mu-2 [K12393]
* ap1m1 (109889179): AP-1 complex subunit mu-1 isoform X1 [K12393]
* 109898148: AP-1 complex subunit mu-1-like [K12393]
* 109902429: AP-1 complex subunit mu-1 [K12393]
* ap1m3 (109902866): AP-1 complex subunit mu-2-like [K12393]
* 116375759: AP-1 complex subunit mu-2 [K12393]
* 109880447: AP-1 complex subunit sigma-1A-like isoform X1 [K12394]
* 109880613: AP-1 complex subunit sigma-2-like [K12394]
* 109884904: AP-1 complex subunit sigma-2 isoform X1 [K12394]
* 109896858: AP-1 complex subunit sigma-1A [K12394]
* 116361743: AP-1 complex subunit sigma-2 isoform X1 [K12394]
* 109872393: AP-1 complex subunit sigma-2 isoform X1 [K12395]
* 109876349: AP-1 complex subunit sigma-3-like isoform X1 [K12395]
* 109882813: AP-1 complex subunit sigma-3 [K12395]
* 109906107: AP-1 complex subunit sigma-2 isoform X1 [K12395]
* 109897878: AP-3 complex subunit delta-1 isoform X3 [K12396]
* 109902537: AP-3 complex subunit delta-1 isoform X1 [K12396]
* ap3b2 (109867367): AP-3 complex subunit beta-2 isoform X11 [K12397]
* ap3b1a (109868565): AP-3 complex subunit beta-1 isoform X1 [K12397]
* ap3b1 (109873630): AP-3 complex subunit beta-1 [K12397]
* 109876118: AP-3 complex subunit mu-1 isoform X1 [K12398]
* ap3m2 (109881963): AP-3 complex subunit mu-2 [K12398]
* 109896079: AP-3 complex subunit mu-2-like isoform X1 [K12398]
* ap3s1 (109875274): AP-3 complex subunit sigma-1 isoform X1 [K12399]
* 109895599: AP-3 complex subunit sigma-1 isoform X1 [K12399]
* ap4e1 (109897678): AP-4 complex subunit epsilon-1 isoform X2 [K12400]
* ap4b1 (109881209): AP-4 complex subunit beta-1 [K12401]
* ap4m1 (109873250): AP-4 complex subunit mu-1 isoform X1 [K12402]
* ap4s1 (109894342): AP-4 complex subunit sigma-1 [K12403]
* 109865801: ADP-ribosylation factor-binding protein GGA3-like [K12404]
* 109865832: ADP-ribosylation factor-binding protein GGA1 isoform X1 [K12404]
* 109872167: ADP-ribosylation factor-binding protein GGA1-like isoform X1 [K12404]
* 109884382: ADP-ribosylation factor-binding protein GGA1 isoform X1 [K12404]
* gga3b (109886083): ADP-ribosylation factor-binding protein GGA3 [K12404]
* 109887246: ADP-ribosylation factor-binding protein GGA1 [K12404]
* 109888575: ADP-ribosylation factor-binding protein GGA3-like isoform X1 [K12404]
* 109898599: ADP-ribosylation factor-binding protein GGA1-like isoform X1 [K12404]
* 116358901: ADP-ribosylation factor-binding protein GGA3-like isoform X1 [K12404]
* si:ch211-122f10.4 (109882442): lysosomal protective protein [K13289; EC 3.4.16.5]
* ctsa (109891427): lysosomal protective protein [K13289; EC 3.4.16.5]
* npc2.1 (109894495): Niemann-Pick C2 protein [K13443]
* sumf1 (109895237): formylglycine-generating enzyme [K13444; EC 1.8.3.7]
* 109885848: two pore calcium channel protein 2-like isoform X2 [K14077]
* tpcn2 (109895468): two pore calcium channel protein 2 [K14077]
* slc36a1 (109865037): proton-coupled amino acid transporter 1-like [K14209]
* slc36a4 (109904909): proton-coupled amino acid transporter 4 [K14209]
* 109905912: proton-coupled amino acid transporter 1-like isoform X2 [K14209]
* acp5a (109876655): tartrate-resistant acid phosphatase type 5-like [K14379; EC 3.1.3.2]
* 109878796: solute carrier family 15 member 4 [K14638]
* slc38a9 (109868048): solute carrier family 38 (sodium-coupled neutral amino acid transporter), member 9 [K14995]
* 109872986: equilibrative nucleoside transporter 2 [K15014]
* 109890034: equilibrative nucleoside transporter 1-like isoform X1 [K15014]
* 109897094: equilibrative nucleoside transporter 2 [K15014]
* 109906576: equilibrative nucleoside transporter 2-like isoform X1 [K15014]
* 109883675: uncharacterized protein LOC109883675 [K16184]
* 109898717: uncharacterized protein LOC109898717 [K16184]
* rraga (109892609): Ras-related GTP-binding protein A/B [K16185]
* rragca (109902142): ras-related GTP-binding protein C [K16186]
* 109903436: ras-related GTP-binding protein C isoform X1 [K16186]
* bloc1s2 (109898002): biogenesis of lysosome-related organelles complex 1 subunit 2-like [K16750]
* 109902695: biogenesis of lysosome-related organelles complex-1 subunit 2 isoform X1 [K16750]
* 109880736: two pore calcium channel protein 1-like isoform X1 [K16896]
* tpcn1 (109895982): two pore calcium channel protein 1 isoform X1 [K16896]
* vps26b (109873195): vacuolar protein sorting-associated protein 26B [K18466]
* 109889447: vacuolar protein sorting-associated protein 26A isoform X1 [K18466]
* 109892864: vacuolar protein sorting-associated protein 26B-like [K18466]
* vps26a (109899885): vacuolar protein sorting-associated protein 26A [K18466]
* 109905753: vacuolar protein sorting-associated protein 26B-like [K18466]
* 109909156: vacuolar protein sorting-associated protein 26B-like [K18466]
* 109868582: vacuolar protein sorting-associated protein 29 isoform X2 [K18467]
* 109874159: vacuolar protein sorting-associated protein 29 isoform X1 [K18467]
* 109886151: vacuolar protein sorting-associated protein 35 isoform X1 [K18468]
* vps35 (109895288): vacuolar protein sorting-associated protein 35 isoform X1 [K18468]
* ap5b1 (109896128): AP-5 complex subunit beta-1 [K19022]
* ap5s1 (109883076): AP-5 complex subunit sigma-1 [K19024]
* 109882472: AP-5 complex subunit zeta-1-like isoform X1 [K19025]
* spg11 (109877809): spatacsin [K19026]
* zfyve26 (109904637): zinc finger FYVE domain-containing protein 26 [K19027]
* 116358884: lipopolysaccharide-induced tumor necrosis factor-alpha factor homolog [K19363]
* 116359003: lipopolysaccharide-induced tumor necrosis factor-alpha factor homolog [K19363]
* 116372108: lipopolysaccharide-induced tumor necrosis factor-alpha factor homolog [K19363]
* 109876601: vacuolar protein sorting-associated protein 13A-like isoform X3 [K19525]
* 109876910: LOW QUALITY PROTEIN: vacuolar protein sorting-associated protein 13C-like [K19525]
* 109895677: vacuolar protein sorting-associated protein 13A isoform X1 [K19525]
* 109875819: SNARE-associated protein Snapin-like [K20002]
* 109907459: SNARE-associated protein Snapin-like [K20002]
* 109869486: oxysterol-binding protein-related protein 2-like [K20174]
* 109869609: oxysterol-binding protein-related protein 2 isoform X1 [K20174]
* 109871530: oxysterol-binding protein-related protein 1 isoform X1 [K20174]
* 109875018: oxysterol-binding protein-related protein 1-like [K20174]
* 109897488: oxysterol-binding protein-related protein 1-like isoform X1 [K20174]
* osbpl1a (109902581): oxysterol-binding protein-related protein 1 isoform X3 [K20174]
* 109907848: oxysterol-binding protein-related protein 2 [K20174]
* vps11 (109892880): vacuolar protein sorting-associated protein 11 homolog [K20179]
* vps16 (109885417): vacuolar protein sorting-associated protein 16 homolog isoform X1 [K20180]
* 109882022: vacuolar protein sorting-associated protein 18 homolog [K20181]
* 109884181: vacuolar protein sorting-associated protein 18 homolog [K20181]
* 109879880: vacuolar protein sorting-associated protein 33A [K20182]
* vps33a (109895909): vacuolar protein sorting-associated protein 33A [K20182]
* 109883635: vam6\/Vps39-like protein [K20183]
* vps39 (109884291): vam6\/Vps39-like protein isoform X1 [K20183]
* vps41 (109899470): vacuolar protein sorting-associated protein 41 homolog [K20184]
* 109908798: vacuolar protein sorting-associated protein 41 homolog isoform X1 [K20184]
* 109866850: biogenesis of lysosome-related organelles complex 1 subunit 1 isoform X1 [K20185]
* bloc1s1 (109891452): biogenesis of lysosome-related organelles complex 1 subunit 1 [K20185]
* 109905450: biogenesis of lysosome-related organelles complex 1 subunit 3-like [K20186]
* 109908899: biogenesis of lysosome-related organelles complex 1 subunit 3 [K20186]
* bloc1s5 (109899339): biogenesis of lysosome-related organelles complex 1 subunit 5 [K20187]
* bloc1s6 (109881714): biogenesis of lysosome-related organelles complex 1 subunit 6 [K20188]
* 109869599: dysbindin [K20189]
* 109875614: dysbindin isoform X1 [K20189]
* 109878847: dysbindin-A-like isoform X1 [K20189]
* 109878848: dysbindin-A-like [K20189]
* 109890975: dysbindin isoform X1 [K20189]
* 109903248: dysbindin-like [K20189]
* 109908069: dysbindin isoform X1 [K20189]
* si:dkeyp-97e7.9 (109890957): DEP domain-containing mTOR-interacting protein isoform X1 [K20402]
* 116359332: DEP domain-containing mTOR-interacting protein-like isoform X1 [K20402]
* 116371608: DEP domain-containing mTOR-interacting protein-like isoform X1 [K20402]
* tti1 (109869590): TELO2-interacting protein 1 [K20403]
* 109894169: oxysterol-binding protein 1 isoform X1 [K20456]
* 109901117: oxysterol-binding protein 1 isoform X2 [K20456]
* 109866013: oxysterol-binding protein-related protein 7 isoform X1 [K20463]
* osbpl6 (109866931): oxysterol-binding protein-related protein 6-like isoform X1 [K20463]
* 109869890: oxysterol-binding protein-related protein 7-like isoform X1 [K20463]
* 109870632: oxysterol-binding protein-related protein 6 [K20463]
* 109885024: LOW QUALITY PROTEIN: oxysterol-binding protein-related protein 3-like [K20463]
* osbpl3b (109885025): oxysterol-binding protein-related protein 3-like [K20463]
* 109893235: oxysterol-binding protein-related protein 7 isoform X1 [K20463]
* 109898322: oxysterol-binding protein-related protein 7 isoform X1 [K20463]
* 109903344: oxysterol-binding protein-related protein 3 isoform X1 [K20463]
* 109907254: oxysterol-binding protein-related protein 3-like isoform X2 [K20463]
* osbpl5 (109866887): oxysterol-binding protein-related protein 5 [K20464]
* 109867823: kxDL motif-containing protein 1-like [K20818]
* 109897738: kxDL motif-containing protein 1-like [K20818]
* borcs5 (109867462): BLOC-1-related complex subunit 5 [K20819]
* 109869208: BLOC-1-related complex subunit 6-like [K20820]
* borcs6 (109907843): BLOC-1-related complex subunit 6 [K20820]
* borcs7 (109889880): BLOC-1-related complex subunit 7 [K20821]
* borcs8 (109889218): BLOC-1-related complex subunit 8 isoform X1 [K20822]
* 109869355: natural resistance-associated macrophage protein 2 [K21398]
* 109891210: natural resistance-associated macrophage protein 2 isoform X1 [K21398]
* 109894482: natural resistance-associated macrophage protein 2 isoform X1 [K21398]
* fig4a (109866338): polyphosphoinositide phosphatase isoform X1 [K22913; EC 3.1.3.-]
* 109865930: pleckstrin homology domain-containing family M member 1 [K23282]
* 109870363: pleckstrin homology domain-containing family M member 1-like [K23282]
* ostm1 (109866456): osteopetrosis-associated transmembrane protein 1 isoform X1 [K23863]
* ostm1 (109901010): osteopetrosis-associated transmembrane protein 1 isoform X1 [K23863]
* dmxl1 (109875311): dmX-like protein 1 isoform X1 [K24155]
* 109877903: dmX-like protein 2 isoform X1 [K24155]
* 109895210: LOW QUALITY PROTEIN: dmX-like protein 2 [K24155]
* 109876592: protein rogdi homolog [K24628]
* wdr7 (109868751): WD repeat-containing protein 7 isoform X1 [K24738]
* tmem175 (109883704): TMEM175 potassium channel family protein [K24915]
* 109866653: nuclear receptor coactivator 7 isoform X1 [K25442]
* si:ch211-15d5.11 (109894664): nuclear receptor coactivator 7-like isoform X1 [K25442]
* 109900834: nuclear receptor coactivator 7 isoform X1 [K25442]
* 109903859: nuclear receptor coactivator 7 [K25442]
* lyset (109900859): transmembrane protein 251 [K26747]
* lamp5 (109900314): lysosome-associated membrane glycoprotein 5 [K28774]
